TCA cycle in Desulfofustis limnaeus PPLL

Genome GCF_023169885.1 (Thermodesulfobacteriota); 11 of 16 orthologous groups present.

- GltA, Citrate synthase (COG0372; EC 2.3.3.16): DPPLL_RS02280 (WP_284153194.1, 432 aa), DPPLL_RS04420 (WP_284153600.1, 383 aa), DPPLL_RS13220 (WP_284151660.1, 428 aa)
  oxaloacetate + acetyl-CoA + H2O = citrate + CoA + H(+)
- AcnA, Aconitase A (COG1048; EC 4.2.1.3): DPPLL_RS11465 (WP_284151329.1, 756 aa)
  citrate = D-threo-isocitrate
- LeuB, Isocitrate dehydrogenase (COG0473; EC 1.1.1.42): DPPLL_RS04980 (WP_284153707.1, 357 aa), DPPLL_RS11435 (WP_284151323.1, 352 aa)
  D-threo-isocitrate + NADP(+) = 2-oxoglutarate + CO2 + NADPH
- SucD, Succinyl-CoA synthetase, alpha subunit (COG0074; EC 6.2.1.5): DPPLL_RS11330 (WP_284151303.1, 298 aa), DPPLL_RS11540 (WP_284151344.1, 511 aa), DPPLL_RS19080 (WP_284152770.1, 297 aa)
  succinate + ATP + CoA = succinyl-CoA + ADP + phosphate
- SucC, Succinyl-CoA synthetase, beta subunit (COG0045; EC 6.2.1.5): DPPLL_RS11340 (WP_284151305.1, 417 aa), DPPLL_RS19085 (WP_284152771.1, 386 aa)
  succinate + ATP + CoA = succinyl-CoA + ADP + phosphate
- SdhA, Succinate dehydrogenase, flavoprotein subunit (COG1053; EC 1.3.5.1): DPPLL_RS02365 (WP_284153210.1, 672 aa), DPPLL_RS07650 (WP_284154209.1, 599 aa), DPPLL_RS07800 (WP_284154235.1, 642 aa)
  a quinone + succinate = fumarate + a quinol
- SdhB/FrdB, Succinate dehydrogenase, Fe-S protein subunit (COG0479; EC 1.3.5.1): DPPLL_RS07655 (WP_284154210.1, 239 aa), DPPLL_RS07795 (WP_284154234.1, 246 aa)
  a quinone + succinate = fumarate + a quinol
- TtdA, Fumarate hydratase class I, N-terminal domain (COG1951; EC 4.2.1.2): DPPLL_RS05910 (WP_284153888.1, 504 aa)
  (S)-malate = fumarate + H2O
- FumA, Fumarate hydratase class I, C-terminal domain (COG1838; EC 4.2.1.2): DPPLL_RS05910 (WP_284153888.1, 504 aa)
  (S)-malate = fumarate + H2O
- FumC, Fumarase hydratase, class II (COG0114; EC 4.2.1.2): DPPLL_RS05810 (WP_284153868.1, 465 aa)
  (S)-malate = fumarate + H2O
- Mdh, Malate dehydrogenase (COG0039; EC 1.1.1.37): DPPLL_RS12335 (WP_284151489.1, 325 aa)
  (S)-malate + NAD(+) = oxaloacetate + NADH + H(+)
Not found in this genome: AcnB (COG1049), Icd (COG0538), IcdM (COG2838), SucA (COG0567), AllD (COG2055)
